1-deoxy-D-xylulose 5-phosphate biosynthesis in Pleomorphomonas carboxyditropha

Class: Metabolic intermediate biosynthesis. Proteins placed by automatic annotation (unreviewed entries).

Sub-pathway: 1-deoxy-D-xylulose 5-phosphate from D-glyceraldehyde 3-phosphate and pyruvate
Step 1 of 1: 1-deoxy-D-xylulose-5-phosphate synthase (EC 2.2.1.7). Genes: dxs (CJ014_13880, A0A2G9WVQ4)
  D-glyceraldehyde 3-phosphate + pyruvate + H(+) = 1-deoxy-D-xylulose 5-phosphate + CO2 [RHEA:12605]
